Organism: Rhizobium oryziradicis. Proteins placed by automatic annotation (unreviewed entries).

Sub-pathway: N(2)-acetyl-L-ornithine from L-glutamate
Step 1 of 4: amino-acid N-acetyltransferase (EC 2.3.1.1); glutamate N-acetyltransferase (EC 2.3.1.35). Genes: argJ (BJF95_01915, A0A1Q8ZM79)
  L-glutamate + acetyl-CoA = N-acetyl-L-glutamate + CoA + H(+) [RHEA:24292]
  N(2)-acetyl-L-ornithine + L-glutamate = N-acetyl-L-glutamate + L-ornithine [RHEA:15349]
Step 2 of 4: acetylglutamate kinase (EC 2.7.2.8). Genes: argB (BJF95_17260, A0A1Q8ZSX7)
  N-acetyl-L-glutamate + ATP = N-acetyl-L-glutamyl 5-phosphate + ADP [RHEA:14629]
Step 3 of 4: N-acetyl-gamma-glutamyl-phosphate reductase (EC 1.2.1.38). Genes: argC (BJF95_20030, A0A1Q8ZN58)
  N-acetyl-L-glutamate 5-semialdehyde + phosphate + NADP(+) = N-acetyl-L-glutamyl 5-phosphate + NADPH + H(+) [RHEA:21588]
Step 4 of 4: acetylornithine transaminase (EC 2.6.1.11). Genes: argD (BJF95_17415, A0A1Q8ZSP4)
  N(2)-acetyl-L-ornithine + 2-oxoglutarate = N-acetyl-L-glutamate 5-semialdehyde + L-glutamate [RHEA:18049]

Sub-pathway: carbamoyl phosphate from bicarbonate
Step 1 of 1: carbamoyl-phosphate synthase (glutamine-hydrolyzing) (EC 6.3.5.5). Genes: carA (BJF95_07705, A0A1Q8ZQT0)
  hydrogencarbonate + L-glutamine + 2 ATP + H2O = carbamoyl phosphate + L-glutamate + 2 ADP + phosphate + 2 H(+) [RHEA:18633]
  L-glutamine + H2O = L-glutamate + NH4(+) [RHEA:15889]
Step 1 of 1: carbamoyl-phosphate synthase (glutamine-hydrolyzing) (EC 6.3.5.5); carbamoyl-phosphate synthase (ammonia) (EC 6.3.4.16). Genes: carB (BJF95_07670, A0A1Q8ZQQ8)
  hydrogencarbonate + L-glutamine + 2 ATP + H2O = carbamoyl phosphate + L-glutamate + 2 ADP + phosphate + 2 H(+) [RHEA:18633]
  hydrogencarbonate + NH4(+) + 2 ATP = carbamoyl phosphate + 2 ADP + phosphate + 2 H(+) [RHEA:18029]

Sub-pathway: L-arginine from L-ornithine and carbamoyl phosphate
Step 2 of 3: argininosuccinate synthase (EC 6.3.4.5). Genes: argG (BJF95_01200, A0A1Q8ZLI0)
  L-citrulline + L-aspartate + ATP = 2-(N(omega)-L-arginino)succinate + AMP + diphosphate + H(+) [RHEA:10932]
Step 3 of 3: argininosuccinate lyase (EC 4.3.2.1). Genes: argH (BJF95_01800, A0A1Q8ZM57)
  2-(N(omega)-L-arginino)succinate = fumarate + L-arginine [RHEA:24020]

Pathway: L-arginine biosynthesis (amino-acid biosynthesis) in Rhizobium oryziradicis.
